ecModel (Yeast-Species-GEMs, ec_Lachancea_thermotolerans_GEM): Biosynthesis of secondary metabolites (part 1 of 6)
Organism: Lachancea thermotolerans
937 reactions and 260 genes.

1. 2-deoxy-D-arabino-heptulosonate 7-phosphate synthetase (r_0020), EC 2.5.1.54
   D-erythrose 4-phosphate + H2O + phosphoenolpyruvate → 7-phospho-2-dehydro-3-deoxy-D-arabino-heptonic acid + phosphate  (mitochondrion)
   Genes: C5DE97_LACTC

2. 4-hydroxy-L-threonine synthase (r_0069), EC 4.2.3.1
   4-(phosphonooxy)-L-threonine + H2O → 4-hydroxy-L-threonine + phosphate  (cytoplasm)
   Genes: C5DBY5_LACTC

3. acetyl-CoA C-acyltransferase (palmitoyl-CoA) (r_0100), EC 2.3.1.16
   3-oxooctadecanoyl-CoA + coenzyme A → acetyl-CoA + palmitoyl-CoA  (peroxisome)
   Genes: C5DH19_LACTC

4. citrate synthase, peroxisomal (r_0301), EC 2.3.3.16
   acetyl-CoA + H2O + oxaloacetate → citrate + coenzyme A + H+  (peroxisome)
   Genes: C5E3E0_LACTC

5. malate synthase (r_0717), EC 2.3.3.9
   acetyl-CoA + glyoxylate + H2O → (S)-malate + coenzyme A + H+  (peroxisome)
   Genes: C5DI56_LACTC

6. malate dehydrogenase, peroxisomal (No1) (r_0715No1)
   (S)-malate [peroxisome] + NAD [peroxisome] + 1.5432e-05 prot_C5DI45 [cytoplasm] → H+ [peroxisome] + NADH [peroxisome] + oxaloacetate [peroxisome]
   Genes: C5DI45_LACTC

7. aspartate transaminase (reversible) (No1) (r_0218_REVNo1)
   L-glutamate [peroxisome] + oxaloacetate [peroxisome] + 4.8393e-07 prot_C5DGC6 [cytoplasm] → 2-oxoglutarate [peroxisome] + L-aspartate [peroxisome]
   Genes: C5DGC6_LACTC

8. aspartate transaminase (No1) (r_0218No1)
   2-oxoglutarate [peroxisome] + L-aspartate [peroxisome] + 8.6266e-07 prot_C5DGC6 [cytoplasm] → L-glutamate [peroxisome] + oxaloacetate [peroxisome]
   Genes: C5DGC6_LACTC

9. tyrosine transaminase (No1) (r_1065No1)
   3-(4-hydroxyphenyl)pyruvate [peroxisome] + L-glutamate [peroxisome] + 1.9841e-05 prot_C5DGC6 [cytoplasm] → 2-oxoglutarate [peroxisome] + L-tyrosine [peroxisome]
   Genes: C5DGC6_LACTC

10. L-erythro-4-hydroxyglutamate:2-oxoglutarate aminotransferase (No1) (r_0683No1)
   2-oxoglutarate [peroxisome] + erythro-4-hydroxy-L-glutamic acid [peroxisome] + 8.6266e-07 prot_C5DGC6 [cytoplasm] → 4-hydroxy-2-oxoglutarate [peroxisome] + L-glutamate [peroxisome]
   Genes: C5DGC6_LACTC

11. malate dehydrogenase, peroxisomal (reversible) (No1) (r_0715_REVNo1)
   H+ [peroxisome] + NADH [peroxisome] + oxaloacetate [peroxisome] + 6.101e-08 prot_C5DI45 [cytoplasm] → (S)-malate [peroxisome] + NAD [peroxisome]
   Genes: C5DI45_LACTC

12. acyl-CoA oxidase (hexadecanoyl-CoA) (r_0123), EC 1.3.3.6
   oxygen + palmitoyl-CoA → hexadec-2-enoyl-CoA + hydrogen peroxide  (peroxisome)
   Genes: C5DLM7_LACTC

13. peroxisomal acyl-CoA thioesterase (r_0847), EC 3.1.2.2
   H2O + palmitoyl-CoA → coenzyme A + H+ + palmitate  (peroxisome)
   Genes: C5DCA5_LACTC

14. acetyl-CoA C-acyltransferase (tetracosanoyl-CoA) (r_0101), EC 2.3.1.16
   3-oxohexacosanoyl-CoA + coenzyme A → acetyl-CoA + tetracosanoyl-CoA  (peroxisome)
   Genes: C5DH19_LACTC

15. acyl-CoA oxidase (tetracosanoyl-CoA) (r_2241), EC 1.3.3.6
   oxygen + tetracosanoyl-CoA → hydrogen peroxide + trans-tetracos-2-enoyl-CoA  (peroxisome)
   Genes: C5DLM7_LACTC

16. acetyl-CoA C-acyltransferase (myristoyl-CoA) (r_0102), EC 2.3.1.16
   3-oxopalmitoyl-CoA + coenzyme A → acetyl-CoA + myristoyl-CoA  (peroxisome)
   Genes: C5DH19_LACTC

17. acyl-CoA oxidase (tetradecanoyl-CoA) (r_0125), EC 1.3.3.6
   myristoyl-CoA + oxygen → hydrogen peroxide + trans-tetradec-2-enoyl-CoA  (peroxisome)
   Genes: C5DLM7_LACTC

18. peroxisomal acyl-CoA thioesterase (r_0848), EC 3.1.2.2
   H2O + myristoyl-CoA → coenzyme A + H+ + myristate  (peroxisome)
   Genes: C5DCA5_LACTC

19. acetyl-CoA C-acyltransferase (lauroyl-CoA) (r_0105), EC 2.3.1.16
   3-oxotetradecanoyl-CoA + coenzyme A → acetyl-CoA + lauroyl-CoA  (peroxisome)
   Genes: C5DH19_LACTC

20. acyl-CoA oxidase (dodecanoyl-CoA) (r_0121), EC 1.3.3.6
   lauroyl-CoA + oxygen → hydrogen peroxide + trans-dodec-2-enoyl-CoA  (peroxisome)
   Genes: C5DLM7_LACTC

21. peroxisomal acyl-CoA thioesterase (r_0845), EC 3.1.2.2
   H2O + lauroyl-CoA → coenzyme A + H+ + laurate  (peroxisome)
   Genes: C5DCA5_LACTC

22. acetyl-CoA C-acyltransferase (octanoyl-CoA) (r_0106), EC 2.3.1.16
   3-oxodecanoyl-CoA + coenzyme A → acetyl-CoA + octanoyl-CoA  (peroxisome)
   Genes: C5DH19_LACTC

23. peroxisomal acyl-CoA thioesterase (r_0850), EC 3.1.2.2
   H2O + octanoyl-CoA → coenzyme A + H+ + octanoate  (peroxisome)
   Genes: C5DCA5_LACTC

24. acyl-CoA oxidase (octanoyl-CoA) (r_2238), EC 1.3.3.6
   octanoyl-CoA + oxygen → hydrogen peroxide + trans-oct-2-enoyl-CoA  (peroxisome)
   Genes: C5DLM7_LACTC

25. acetyl-CoA C-acyltransferase (decanoyl-CoA) (r_0107), EC 2.3.1.16
   3-oxolauroyl-CoA + coenzyme A → acetyl-CoA + decanoyl-CoA  (peroxisome)
   Genes: C5DH19_LACTC

26. acyl-CoA oxidase (decanoyl-CoA) (r_0120), EC 1.3.3.6
   decanoyl-CoA + oxygen → hydrogen peroxide + trans-dec-2-enoyl-CoA  (peroxisome)
   Genes: C5DLM7_LACTC

27. peroxisomal acyl-CoA thioesterase (r_0844), EC 3.1.2.2
   decanoyl-CoA + H2O → coenzyme A + decanoate + H+  (peroxisome)
   Genes: C5DCA5_LACTC

28. acyl-CoA oxidase (hexacosanoyl-CoA) (r_0122), EC 1.3.3.6
   hexacosanoyl-CoA + oxygen → hydrogen peroxide + trans-hexacos-2-enoyl-CoA  (peroxisome)
   Genes: C5DLM7_LACTC

29. adenosine monophosphate deaminase (r_0143), EC 3.5.4.6
   AMP + H+ + H2O → ammonium + IMP  (cytoplasm)
   Genes: C5DM05_LACTC

30. inosine monophosphate cyclohydrolase (reversible) (r_0570_REV), EC 2.1.2.3, 3.5.4.10
   H2O + IMP → phosphoribosyl-formamido-carboxamide  (cytoplasm)
   Genes: C5DI18_LACTC

31. inosine monophosphate cyclohydrolase (r_0570), EC 2.1.2.3, 3.5.4.10
   phosphoribosyl-formamido-carboxamide → H2O + IMP  (cytoplasm)
   Genes: C5DI18_LACTC

32. IMP dehydrogenase (No1) (r_0565No1)
   H2O + IMP + NAD + 0.0092593 prot_C5DFK7 → H+ + NADH + xanthosine-5-phosphate  (cytoplasm)
   Genes: C5DFK7_LACTC

33. phosphoribosylaminoimidazolecarboxamide formyltransferase (reversible) (r_0912_REV), EC 2.1.2.3, 3.5.4.10
   phosphoribosyl-formamido-carboxamide + THF → 10-formyl-THF + AICAR  (cytoplasm)
   Genes: C5DI18_LACTC

34. glycinamide ribotide transformylase (r_0499), EC 2.1.2.2
   10-formyl-THF + 5-phospho-ribosyl-glycineamide → 5'-phosphoribosyl-N-formylglycineamide + H+ + THF  (cytoplasm)
   Genes: C5DLT0_LACTC

35. 5'-phosphoribosylformyl glycinamidine synthetase (r_0079), EC 6.3.5.3
   5'-phosphoribosyl-N-formylglycineamide + ATP + H2O + L-glutamine → 5'-phosphoribosyl-N-formylglycineamidine + ADP + H+ + L-glutamate + phosphate  (cytoplasm)
   Genes: C5DF96_LACTC

36. phopshoribosylaminoimidazole synthetase (r_0855), EC 6.3.3.1, 6.3.4.13
   5'-phosphoribosyl-N-formylglycineamidine + ATP → 5'-phosphoribosyl-5-aminoimidazole + ADP + 2 H+ + phosphate  (cytoplasm)
   Genes: C5DLI3_LACTC

37. phosphoribosylaminoimidazole-carboxylase (No1) (r_0911No1)
   5'-phosphoribosyl-5-aminoimidazole + ATP + carbon dioxide + H2O + 6.9444e-06 prot_C5DJD4 → ADP + H+ + phosphate + phosphoribosyl-carboxy-aminoimidazole  (cytoplasm)
   Genes: C5DJD4_LACTC

38. phosphoribosyl amino imidazolesuccinocarbozamide synthetase (r_0908), EC 6.3.2.6
   ATP + L-aspartate + phosphoribosyl-carboxy-aminoimidazole → 5'-phosphoribosyl-4-(N-succinocarboxamide)-5-aminoimidazole + ADP + H+ + phosphate  (cytoplasm)
   Genes: C5DIY2_LACTC

39. adenylosuccinate lyase (AICAR) (No1) (r_0151No1)
   5'-phosphoribosyl-4-(N-succinocarboxamide)-5-aminoimidazole + 0.00015964 prot_C5DBK4 → AICAR + fumarate  (cytoplasm)
   Genes: C5DBK4_LACTC

40. phosphoribosylaminoimidazolecarboxamide formyltransferase (r_0912), EC 2.1.2.3, 3.5.4.10
   10-formyl-THF + AICAR → phosphoribosyl-formamido-carboxamide + THF  (cytoplasm)
   Genes: C5DI18_LACTC

41. glycine hydroxymethyltransferase (arm) (arm_r_0502)
   L-serine + THF → pmet_r_0502  (cytoplasm)
   Genes: C5DNN2_LACTC or C5E343_LACTC

42. glycine hydroxymethyltransferase (No1) (r_0502No1)
   pmet_r_0502 + 1.8519e-05 prot_C5DNN2 → 5,10-methylenetetrahydrofolate + H2O + L-glycine  (cytoplasm)
   Genes: C5DNN2_LACTC

43. glycine hydroxymethyltransferase (reversible) (arm) (arm_r_0502_REV)
   5,10-methylenetetrahydrofolate + H2O + L-glycine → pmet_r_0502_REV  (cytoplasm)
   Genes: C5DNN2_LACTC or C5E343_LACTC

44. glycine hydroxymethyltransferase (reversible) (No1) (r_0502_REVNo1)
   1.7581e-05 prot_C5DNN2 + pmet_r_0502_REV → L-serine + THF  (cytoplasm)
   Genes: C5DNN2_LACTC

45. L-serine deaminase (r_0689), EC 4.3.1.17, 4.3.1.19
   L-serine → ammonium + pyruvate  (cytoplasm)
   Genes: C5DJY9_LACTC

46. pyruvate decarboxylase (r_0959), EC 4.1.1.-, 4.1.1.1, 4.1.1.43, 4.1.1.74
   H+ + pyruvate → acetaldehyde + carbon dioxide  (cytoplasm)
   Genes: C5DGU0_LACTC or C5DI49_LACTC or C5DC94_LACTC

47. acetaldehyde condensation (r_0095), EC 4.1.1.-, 4.1.1.1, 4.1.1.43, 4.1.1.74
   2 acetaldehyde → (R)-acetoin  (cytoplasm)
   Genes: C5DGU0_LACTC or C5DI49_LACTC or C5DC94_LACTC

48. aldehyde dehydrogenase (acetaldehyde, NADP) (r_0173), EC 1.2.1.4
   acetaldehyde + H2O + NADP(+) → acetate + 2 H+ + NADPH  (cytoplasm)
   Genes: C5DFX3_LACTC or C5DIF9_LACTC or C5DBR6_LACTC

49. acetyl-CoA synthetase (No1) (r_0112No1)
   acetate + ATP + coenzyme A + 4.1708e-06 prot_C5DMS2 → acetyl-CoA + AMP + diphosphate  (cytoplasm)
   Genes: C5DMS2_LACTC

50. 2-isopropylmalate synthase (r_0024), EC 2.3.3.13
   3-methyl-2-oxobutanoate + acetyl-CoA + H2O → 2-isopropylmalate + coenzyme A + H+  (cytoplasm)
   Genes: C5DGX9_LACTC

51. 2-isopropylmalate hydratase (reversible) (No1) (r_0023_REVNo1)
   2-isopropylmalate + 2.9965e-05 prot_C5DHW7 → 2-isopropylmaleic acid + H2O  (cytoplasm)
   Genes: C5DHW7_LACTC

52. 2-isopropylmalate hydratase (No1) (r_0023No1)
   2-isopropylmaleic acid + H2O + 2.9965e-05 prot_C5DHW7 → 2-isopropylmalate  (cytoplasm)
   Genes: C5DHW7_LACTC

53. 3-isopropylmalate dehydratase (reversible) (No1) (r_0060_REVNo1)
   2-isopropylmaleic acid + H2O + 2.9965e-05 prot_C5DHW7 → (2R,3S)-3-isopropylmalate  (cytoplasm)
   Genes: C5DHW7_LACTC

54. 3-isopropylmalate dehydratase (No1) (r_0060No1)
   (2R,3S)-3-isopropylmalate + 2.9965e-05 prot_C5DHW7 → 2-isopropylmaleic acid + H2O  (cytoplasm)
   Genes: C5DHW7_LACTC

55. 3-isopropylmalate dehydrogenase (No1) (r_0061No1)
   (2R,3S)-3-isopropylmalate + NAD + 3.0694e-05 prot_C5E3C4 → (2S)-2-isopropyl-3-oxosuccinate + H+ + NADH  (cytoplasm)
   Genes: C5E3C4_LACTC

56. 2-oxo-4-methyl-3-carboxypentanoate decarboxylation (No1) (r_0029No1)
   (2S)-2-isopropyl-3-oxosuccinate + H+ + 2.2474e-07 prot_C5DFQ6 → 4-methyl-2-oxopentanoate + carbon dioxide  (cytoplasm)
   Genes: C5DFQ6_LACTC

57. 4-methyl-2-oxopentanoate decarboxylase (r_0072), EC 4.1.1.-
   4-methyl-2-oxopentanoate + H+ → 3-methylbutanal + carbon dioxide  (cytoplasm)
   Genes: C5DGU0_LACTC or C5DI49_LACTC or C5DC94_LACTC

58. aldehyde dehydrogenase (isoamyl alcohol, NADP) (r_0181), EC 1.1.1.2
   3-methylbutanal + H+ + NADPH → isoamylol + NADP(+)  (cytoplasm)
   Genes: C5DHX8_LACTC

59. aldehyde dehydrogenase (indole-3-acetaldehyde, NADP) (r_0177), EC 1.2.1.4
   H2O + indol-3-ylacetaldehyde + NADP(+) → 2 H+ + indole-3-acetate + NADPH  (cytoplasm)
   Genes: C5DFX3_LACTC or C5DIF9_LACTC or C5DBR6_LACTC

60. prephenate dehydrogenase (NADP) (r_0939), EC 1.3.1.13
   NADP(+) + prephenate → 3-(4-hydroxyphenyl)pyruvate + carbon dioxide + NADPH  (cytoplasm)
   Genes: C5DIN0_LACTC

61. tyrosine transaminase (r_1063), EC 2.6.1.39, 2.6.1.57
   3-(4-hydroxyphenyl)pyruvate + L-glutamate → 2-oxoglutarate + L-tyrosine  (cytoplasm)
   Genes: C5DLN0_LACTC

62. glutamate synthase (NADH2) (r_0472), EC 1.4.1.14
   2-oxoglutarate + H+ + L-glutamine + NADH → 2 L-glutamate + NAD  (cytoplasm)
   Genes: C5DCP3_LACTC

63. 2-aminoadipate transaminase (r_0018), EC 2.6.1.39, 2.6.1.57, 2.6.1.7
   2-oxoadipic acid + L-glutamate → 2-oxoglutarate + L-2-aminoadipate  (cytoplasm)
   Genes: C5DNT2_LACTC or C5DNT2_LACTC or C5DLN0_LACTC or C5E361_LACTC

64. phenylalanine transaminase (r_0851), EC 2.6.1.39, 2.6.1.57
   2-oxoglutarate + L-phenylalanine → keto-phenylpyruvate + L-glutamate  (cytoplasm)
   Genes: C5DLN0_LACTC

65. tryptophan transaminase (r_2118), EC 2.6.1.57, 2.6.1.7
   keto-phenylpyruvate + L-tryptophan → indole-3-pyruvate + L-phenylalanine  (cytoplasm)
   Genes: C5DCW2_LACTC

66. indole-3-pyruvate decarboxylase (r_0567), EC 4.1.1.-, 4.1.1.1, 4.1.1.43, 4.1.1.74
   H+ + indole-3-pyruvate → carbon dioxide + indol-3-ylacetaldehyde  (cytoplasm)
   Genes: C5DGU0_LACTC or C5DI49_LACTC or C5DC94_LACTC

67. aldehyde dehydrogenase (tryptophol, NAD) (arm) (arm_r_0186)
   H+ + indol-3-ylacetaldehyde + NADH → pmet_r_0186  (cytoplasm)
   Genes: C5DB81_LACTC or C5DNB7_LACTC or C5DB81_LACTC or C5DGI5_LACTC or C5DNB7_LACTC or C5E209_LACTC

68. aldehyde dehydrogenase (tryptophol, NAD) (No1) (r_0186No1)
   8.0515e-06 prot_C5DB81 + pmet_r_0186 → NAD + tryptophol  (cytoplasm)
   Genes: C5DB81_LACTC

69. aldehyde dehydrogenase (tryptophol, NAD) (No2) (r_0186No2)
   8.0515e-06 prot_C5DNB7 + pmet_r_0186 → NAD + tryptophol  (cytoplasm)
   Genes: C5DNB7_LACTC

70. aldehyde dehydrogenase (tryptophol, NAD) (No3) (r_0186No3)
   8.0515e-06 prot_C5DGI5 + pmet_r_0186 → NAD + tryptophol  (cytoplasm)
   Genes: C5DB81_LACTC

71. aldehyde dehydrogenase (tryptophol, NAD) (No4) (r_0186No4)
   8.0515e-06 prot_C5E209 + pmet_r_0186 → NAD + tryptophol  (cytoplasm)
   Genes: C5DGI5_LACTC

72. phenylalanine transaminase (r_2117), EC 2.6.1.57, 2.6.1.7
   L-phenylalanine + pyruvate → keto-phenylpyruvate + L-alanine  (cytoplasm)
   Genes: C5DCW2_LACTC

73. phenylalanine transaminase (reversible) (r_0851_REV), EC 2.6.1.39, 2.6.1.57
   keto-phenylpyruvate + L-glutamate → 2-oxoglutarate + L-phenylalanine  (cytoplasm)
   Genes: C5DLN0_LACTC

74. tryptophan transaminase (r_1056), EC 2.6.1.39, 2.6.1.57
   2-oxoglutarate + L-tryptophan → indole-3-pyruvate + L-glutamate  (cytoplasm)
   Genes: C5DLN0_LACTC

75. glutamyl-tRNA synthetase (r_0479), EC 6.1.1.17
   ATP + L-glutamate + tRNA(Glu) → AMP + diphosphate + Glu-tRNA(Glu)  (cytoplasm)
   Genes: C5DLH1_LACTC

76. histidinol-phosphate transaminase (r_0538), EC 2.6.1.9
   3-(imidazol-4-yl)-2-oxopropyl dihydrogen phosphate + L-glutamate → 2-oxoglutarate + L-histidinol phosphate  (cytoplasm)
   Genes: C5DMK2_LACTC

77. 2-aminoadipate transaminase (reversible) (r_0018_REV), EC 2.6.1.39, 2.6.1.57, 2.6.1.7
   2-oxoglutarate + L-2-aminoadipate → 2-oxoadipic acid + L-glutamate  (cytoplasm)
   Genes: C5DNT2_LACTC or C5DNT2_LACTC or C5DLN0_LACTC or C5E361_LACTC

78. saccharopine dehydrogenase (NADP, L-glutamate forming) (r_0989), EC 1.5.1.10
   H+ + L-allysine + L-glutamate + NADPH → H2O + L-saccharopine + NADP(+)  (cytoplasm)
   Genes: C5DC40_LACTC

79. saccharopine dehydrogenase (NAD, L-lysine forming) (No1) (r_0988No1)
   H2O + L-saccharopine + NAD + 1.4775e-05 prot_C5DDF5 → 2-oxoglutarate + H+ + L-lysine + NADH  (cytoplasm)
   Genes: C5DDF5_LACTC

80. tyrosine transaminase (reversible) (r_1063_REV), EC 2.6.1.39, 2.6.1.57
   2-oxoglutarate + L-tyrosine → 3-(4-hydroxyphenyl)pyruvate + L-glutamate  (cytoplasm)
   Genes: C5DLN0_LACTC

81. tyrosine transaminase (r_2119), EC 2.6.1.57, 2.6.1.7
   3-(4-hydroxyphenyl)pyruvate + L-alanine → L-tyrosine + pyruvate  (cytoplasm)
   Genes: C5DCW2_LACTC

82. tyrosine transaminase (reversible) (r_2119_REV), EC 2.6.1.57, 2.6.1.7
   L-tyrosine + pyruvate → 3-(4-hydroxyphenyl)pyruvate + L-alanine  (cytoplasm)
   Genes: C5DCW2_LACTC

83. alanine glyoxylate aminotransferase (r_0156), EC 2.6.1.44
   glyoxylate + L-alanine → L-glycine + pyruvate  (cytoplasm)
   Genes: C5DNN3_LACTC

84. phosphoribosylglycinamidine synthetase (r_0914), EC 6.3.3.1, 6.3.4.13
   5-phosphoribosylamine + ATP + L-glycine → 5-phospho-ribosyl-glycineamide + ADP + H+ + phosphate  (cytoplasm)
   Genes: C5DLI3_LACTC

85. pyruvate decarboxylase (acetoin-forming) (r_0960), EC 4.1.1.-, 4.1.1.1, 4.1.1.43, 4.1.1.74
   acetaldehyde + H+ + pyruvate → (R)-acetoin + carbon dioxide  (cytoplasm)
   Genes: C5DGU0_LACTC or C5DI49_LACTC or C5DC94_LACTC

86. phenylalanine transaminase (reversible) (r_2117_REV), EC 2.6.1.57, 2.6.1.7
   keto-phenylpyruvate + L-alanine → L-phenylalanine + pyruvate  (cytoplasm)
   Genes: C5DCW2_LACTC

87. glutamate decarboxylase (No1) (r_0469No1)
   H+ + L-glutamate + 3.6075e-05 prot_C5DIP3 → carbon dioxide + gamma-aminobutyrate  (cytoplasm)
   Genes: C5DIP3_LACTC

88. aspartate transaminase (reversible) (arm) (arm_r_0216_REV)
   L-glutamate + oxaloacetate → pmet_r_0216_REV  (cytoplasm)
   Genes: C5DGC6_LACTC or C5DGI0_LACTC

89. aspartate transaminase (reversible) (No1) (r_0216_REVNo1)
   4.8393e-07 prot_C5DGC6 + pmet_r_0216_REV → 2-oxoglutarate + L-aspartate  (cytoplasm)
   Genes: C5DGC6_LACTC

90. aspartate transaminase (arm) (arm_r_0216)
   2-oxoglutarate + L-aspartate → pmet_r_0216  (cytoplasm)
   Genes: C5DGC6_LACTC or C5DGI0_LACTC

91. aspartate transaminase (No1) (r_0216No1)
   pmet_r_0216 + 8.6266e-07 prot_C5DGC6 → L-glutamate + oxaloacetate  (cytoplasm)
   Genes: C5DGC6_LACTC

92. isoleucine transaminase (reversible) (No1) (r_0663_REVNo1)
   (S)-3-methyl-2-oxopentanoate + L-glutamate + 2.584e-07 prot_C5DFQ6 → 2-oxoglutarate + L-isoleucine  (cytoplasm)
   Genes: C5DFQ6_LACTC

93. isoleucine transaminase (No1) (r_0663No1)
   2-oxoglutarate + L-isoleucine + 2.584e-07 prot_C5DFQ6 → (S)-3-methyl-2-oxopentanoate + L-glutamate  (cytoplasm)
   Genes: C5DFQ6_LACTC

94. 3-methyl-2-oxopentanoate decarboxylase (r_0064), EC 4.1.1.-, 4.1.1.1, 4.1.1.43, 4.1.1.74
   (S)-3-methyl-2-oxopentanoate + H+ → 2-methylbutanal + carbon dioxide  (cytoplasm)
   Genes: C5DGU0_LACTC or C5DI49_LACTC or C5DC94_LACTC

95. aldehyde dehydrogenase (2-methylbutanol, NADP) (r_0168), EC 1.1.1.-, 1.1.1.2
   2-methylbutanal + H+ + NADPH → 2-methylbutanol + NADP(+)  (cytoplasm)
   Genes: C5DIV7_LACTC or C5DB86_LACTC or C5DB86_LACTC or C5DHX8_LACTC or C5DJF8_LACTC or C5DBL0_LACTC

96. glucose 6-phosphate dehydrogenase (No1) (r_0466No1)
   D-glucose 6-phosphate + NADP(+) + 4.8648e-07 prot_C5E1X3 → 6-O-phosphono-D-glucono-1,5-lactone + H+ + NADPH  (cytoplasm)
   Genes: C5E1X3_LACTC

97. 6-phosphogluconolactonase (r_0091), EC 3.1.1.31
   6-O-phosphono-D-glucono-1,5-lactone + H2O → 6-phospho-D-gluconate + H+  (cytoplasm)
   Genes: C5E1Z3_LACTC

98. phosphogluconate dehydrogenase (No1) (r_0889No1)
   6-phospho-D-gluconate + NADP(+) + 3.8052e-06 prot_C5DD65 → carbon dioxide + D-ribulose 5-phosphate + NADPH  (cytoplasm)
   Genes: C5DD65_LACTC

99. ribose-5-phosphate isomerase (r_0982), EC 5.3.1.6
   D-ribulose 5-phosphate → ribose-5-phosphate  (cytoplasm)
   Genes: C5DMD9_LACTC

100. phosphoribosylpyrophosphate synthetase (r_0916), EC 2.7.6.1
   ATP + ribose-5-phosphate → AMP + H+ + PRPP  (cytoplasm)
   Genes: (C5DFH0_LACTC and C5DE68_LACTC) or (C5DFH0_LACTC and C5DGQ3_LACTC) or (C5DE68_LACTC and C5DKQ1_LACTC)

101. anthranilate phosphoribosyltransferase (r_0202), EC 2.4.2.18
   anthranilate + PRPP → diphosphate + N-(5-phospho-beta-D-ribosyl)anthranilate  (cytoplasm)
   Genes: C5DJH7_LACTC

102. phosphoribosylanthranilate isomerase (r_0913), EC 5.3.1.24
   N-(5-phospho-beta-D-ribosyl)anthranilate → 1-(2-carboxyphenylamino)-1-deoxy-D-ribulose 5-phosphate  (cytoplasm)
   Genes: C5DNE4_LACTC

103. indole-3-glycerol-phosphate synthase (r_0566), EC 4.1.1.48, 4.1.3.27
   1-(2-carboxyphenylamino)-1-deoxy-D-ribulose 5-phosphate + H+ → 1-C-(indol-3-yl)glycerol 3-phosphate + carbon dioxide + H2O  (cytoplasm)
   Genes: C5DC85_LACTC

104. tryptophan synthase (indoleglycerol phosphate) (No1) (r_1055No1)
   1-C-(indol-3-yl)glycerol 3-phosphate + L-serine + 0.012456 prot_C5DHV1 → glyceraldehyde 3-phosphate + H2O + L-tryptophan  (cytoplasm)
   Genes: C5DHV1_LACTC

105. glyceraldehyde-3-phosphate dehydrogenase (No1) (r_0486No1)
   glyceraldehyde 3-phosphate + NAD + phosphate + 9.5785e-06 prot_C5DNB9 → 1,3-bisphospho-D-glycerate + H+ + NADH  (cytoplasm)
   Genes: C5DNB9_LACTC

106. diphosphoglyceromutase (No1) (r_0356No1)
   1,3-bisphospho-D-glycerate + 5.2411e-07 prot_C5DMB1 → 2,3-bisphospho-D-glyceric acid + H+  (cytoplasm)
   Genes: C5DMB1_LACTC

107. diphosphoglyceromutase (reversible) (No1) (r_0356_REVNo1)
   2,3-bisphospho-D-glyceric acid + H+ + 5.2411e-07 prot_C5DMB1 → 1,3-bisphospho-D-glycerate  (cytoplasm)
   Genes: C5DMB1_LACTC

108. phosphoglycerate kinase (No1) (r_0892No1)
   1,3-bisphospho-D-glycerate + ADP + 2.8842e-07 prot_C5E3H6 → 3-phosphonato-D-glycerate(3-) + ATP  (cytoplasm)
   Genes: C5E3H6_LACTC

109. phosphoglycerate mutase (arm) (arm_r_0893)
   3-phosphonato-D-glycerate(3-) → pmet_r_0893  (cytoplasm)
   Genes: C5DF76_LACTC or C5DMB1_LACTC

110. phosphoglycerate mutase (No1) (r_0893No1)
   pmet_r_0893 + 5.2411e-07 prot_C5DF76 → 2-phospho-D-glyceric acid  (cytoplasm)
   Genes: C5DF76_LACTC

111. enolase (r_0366), EC 4.2.1.11
   2-phospho-D-glyceric acid → H2O + phosphoenolpyruvate  (cytoplasm)
   Genes: C5DD60_LACTC

112. 3-deoxy-D-arabino-heptulosonate 7-phosphate synthetase (r_0042), EC 2.5.1.54
   D-erythrose 4-phosphate + H2O + phosphoenolpyruvate → 7-phospho-2-dehydro-3-deoxy-D-arabino-heptonic acid + phosphate  (cytoplasm)
   Genes: C5DE97_LACTC

113. 3-dehydroquinate synthase (No1) (r_0040No1)
   7-phospho-2-dehydro-3-deoxy-D-arabino-heptonic acid + 2.2222e-06 prot_C5DN02 → 3-dehydroquinate + phosphate  (cytoplasm)
   Genes: ARO1_LACTC

114. 3-dehydroquinate dehydratase (No1) (r_0039No1)
   3-dehydroquinate + 2.2222e-06 prot_C5DN02 → 3-dehydroshikimate + H2O  (cytoplasm)
   Genes: ARO1_LACTC

115. shikimate dehydrogenase (No1) (r_0996No1)
   3-dehydroshikimate + H+ + NADPH + 2.898e-06 prot_C5DN02 → NADP(+) + shikimate  (cytoplasm)
   Genes: ARO1_LACTC

116. isocitrate dehydrogenase (NADP) (arm) (arm_r_0659)
   isocitrate + NADP(+) → pmet_r_0659  (cytoplasm)
   Genes: C5E3B7_LACTC or C5DFE6_LACTC

117. isocitrate dehydrogenase (NADP) (No1) (r_0659No1)
   pmet_r_0659 + 4.7646e-06 prot_C5E3B7 → 2-oxoglutarate + carbon dioxide + NADPH  (cytoplasm)
   Genes: C5E3B7_LACTC

118. L-erythro-4-hydroxyglutamate:2-oxoglutarate aminotransferase (No1) (r_0681No1)
   2-oxoglutarate + erythro-4-hydroxy-L-glutamic acid + 8.6266e-07 prot_C5DGC6 → 4-hydroxy-2-oxoglutarate + L-glutamate  (cytoplasm)
   Genes: C5DGC6_LACTC

119. leucine transaminase (reversible) (No1) (r_0699_REVNo1)
   4-methyl-2-oxopentanoate + L-glutamate + 2.584e-07 prot_C5DFQ6 → 2-oxoglutarate + L-leucine  (cytoplasm)
   Genes: C5DFQ6_LACTC

120. leucine transaminase (No1) (r_0699No1)
   2-oxoglutarate + L-leucine + 3.0933e-07 prot_C5DFQ6 → 4-methyl-2-oxopentanoate + L-glutamate  (cytoplasm)
   Genes: C5DFQ6_LACTC

121. valine transaminase (reversible) (No1) (r_1087_REVNo1)
   3-methyl-2-oxobutanoate + L-glutamate + 2.584e-07 prot_C5DFQ6 → 2-oxoglutarate + L-valine  (cytoplasm)
   Genes: C5DFQ6_LACTC

122. ornithine transaminase (No1) (r_0819No1)
   2-oxoglutarate + ornithine + 6.4599e-05 prot_C5DFL2 → L-glutamate + L-glutamic 5-semialdehyde  (cytoplasm)
   Genes: C5DFL2_LACTC

123. valine transaminase (No1) (r_1087No1)
   2-oxoglutarate + L-valine + 2.2474e-07 prot_C5DFQ6 → 3-methyl-2-oxobutanoate + L-glutamate  (cytoplasm)
   Genes: C5DFQ6_LACTC

124. 3-methyl-2-oxobutanoate decarboxylase (r_0062), EC 4.1.1.-, 4.1.1.1, 4.1.1.43, 4.1.1.74
   3-methyl-2-oxobutanoate + H+ → carbon dioxide + isobutyraldehyde  (cytoplasm)
   Genes: C5DGU0_LACTC or C5DI49_LACTC or C5DC94_LACTC

125. aldehyde dehydrogenase (isobutyl alcohol, NADP) (r_0184), EC 1.1.1.2
   H+ + isobutyraldehyde + NADPH → isobutanol + NADP(+)  (cytoplasm)
   Genes: C5DHX8_LACTC

126. aldehyde dehydrogenase (isobutyl alcohol, NAD) (arm) (arm_r_0182)
   H+ + isobutyraldehyde + NADH → pmet_r_0182  (cytoplasm)
   Genes: C5DB81_LACTC or C5DNB7_LACTC or C5DB81_LACTC or C5DGI5_LACTC or C5DNB7_LACTC or C5E209_LACTC

127. aldehyde dehydrogenase (isobutyl alcohol, NAD) (No1) (r_0182No1)
   8.0515e-06 prot_C5DB81 + pmet_r_0182 → isobutanol + NAD  (cytoplasm)
   Genes: C5DB81_LACTC

128. aldehyde dehydrogenase (isobutyl alcohol, NAD) (No2) (r_0182No2)
   8.0515e-06 prot_C5DNB7 + pmet_r_0182 → isobutanol + NAD  (cytoplasm)
   Genes: C5DNB7_LACTC

129. aldehyde dehydrogenase (isobutyl alcohol, NAD) (No3) (r_0182No3)
   8.0515e-06 prot_C5DGI5 + pmet_r_0182 → isobutanol + NAD  (cytoplasm)
   Genes: C5DB81_LACTC

130. aldehyde dehydrogenase (isobutyl alcohol, NAD) (No4) (r_0182No4)
   8.0515e-06 prot_C5E209 + pmet_r_0182 → isobutanol + NAD  (cytoplasm)
   Genes: C5DGI5_LACTC

131. isocitrate dehydrogenase (NADP) (No2) (r_0659No2)
   pmet_r_0659 + 4.7646e-06 prot_C5DFE6 → 2-oxoglutarate + carbon dioxide + NADPH  (cytoplasm)
   Genes: C5DFE6_LACTC

132. shikimate kinase (No1) (r_0997No1)
   ATP + shikimate + 0.00018519 prot_C5DN02 → 3-phosphoshikimic acid + ADP + H+  (cytoplasm)
   Genes: ARO1_LACTC

133. 3-phosphoshikimate 1-carboxyvinyltransferase (No1) (r_0065No1)
   3-phosphoshikimic acid + phosphoenolpyruvate + 8.2672e-06 prot_C5DN02 → 5-O-(1-carboxyvinyl)-3-phosphoshikimic acid + phosphate  (cytoplasm)
   Genes: ARO1_LACTC

134. chorismate synthase (No1) (r_0279No1)
   5-O-(1-carboxyvinyl)-3-phosphoshikimic acid + 0.00031928 prot_C5DL16 → chorismate + phosphate  (cytoplasm)
   Genes: C5DL16_LACTC

135. anthranilate synthase (r_0203), EC 4.1.3.27
   chorismate + L-glutamine → anthranilate + H+ + L-glutamate + pyruvate  (cytoplasm)
   Genes: C5DE84_LACTC and C5DC85_LACTC

136. chorismate mutase (No1) (r_0278No1)
   chorismate + 7.6947e-07 prot_C5DIU4 → prephenate  (cytoplasm)
   Genes: C5DIU4_LACTC

137. enolase (reversible) (r_0366_REV), EC 4.2.1.11
   H2O + phosphoenolpyruvate → 2-phospho-D-glyceric acid  (cytoplasm)
   Genes: C5DD60_LACTC

138. phosphoglycerate mutase (reversible) (arm) (arm_r_0893_REV)
   2-phospho-D-glyceric acid → pmet_r_0893_REV  (cytoplasm)
   Genes: C5DF76_LACTC or C5DMB1_LACTC

139. phosphoglycerate mutase (reversible) (No1) (r_0893_REVNo1)
   5.2411e-07 prot_C5DF76 + pmet_r_0893_REV → 3-phosphonato-D-glycerate(3-)  (cytoplasm)
   Genes: C5DF76_LACTC

140. phosphoglycerate kinase (reversible) (No1) (r_0892_REVNo1)
   3-phosphonato-D-glycerate(3-) + ATP + 7.8468e-07 prot_C5E3H6 → 1,3-bisphospho-D-glycerate + ADP  (cytoplasm)
   Genes: C5E3H6_LACTC

141. glyceraldehyde-3-phosphate dehydrogenase (reversible) (No1) (r_0486_REVNo1)
   1,3-bisphospho-D-glycerate + H+ + NADH + 3.7742e-06 prot_C5DNB9 → glyceraldehyde 3-phosphate + NAD + phosphate  (cytoplasm)
   Genes: C5DNB9_LACTC

142. transaldolase (No1) (r_1048No1)
   glyceraldehyde 3-phosphate + sedoheptulose 7-phosphate + 1.213e-05 prot_C5DNI7 → D-erythrose 4-phosphate + D-fructose 6-phosphate  (cytoplasm)
   Genes: C5DNI7_LACTC

143. transketolase 2 (No1) (r_1050No1)
   D-erythrose 4-phosphate + D-xylulose 5-phosphate + 2.851e-06 prot_C5DLC4 → D-fructose 6-phosphate + glyceraldehyde 3-phosphate  (cytoplasm)
   Genes: C5DLC4_LACTC

144. phosphofructokinase (arm) (arm_r_0886)
   ATP + D-fructose 6-phosphate → pmet_r_0886  (cytoplasm)
   Genes: C5DCN7_LACTC or C5DBW5_LACTC

145. phosphofructokinase (No1) (r_0886No1)
   pmet_r_0886 + 7.7809e-07 prot_C5DCN7 → ADP + D-fructose 1,6-bisphosphate + H+  (cytoplasm)
   Genes: C5DCN7_LACTC

146. fructose-bisphosphatase (r_0449), EC 3.1.3.11
   D-fructose 1,6-bisphosphate + H2O → D-fructose 6-phosphate + phosphate  (cytoplasm)
   Genes: C5DFB7_LACTC

147. glucose-6-phosphate isomerase (reversible) (No1) (r_0467_REVNo1)
   D-fructose 6-phosphate + 4.2735e-07 prot_C5DII0 → D-glucose 6-phosphate  (cytoplasm)
   Genes: C5DII0_LACTC

148. phosphoglucomutase (r_0888), EC 5.4.2.2
   D-glucose 6-phosphate → D-glucose 1-phosphate  (cytoplasm)
   Genes: C5DGF0_LACTC

149. phosphoglucomutase (reversible) (r_0888_REV), EC 5.4.2.2
   D-glucose 1-phosphate → D-glucose 6-phosphate  (cytoplasm)
   Genes: C5DGF0_LACTC

150. glucose-6-phosphate isomerase (No1) (r_0467No1)
   D-glucose 6-phosphate + 2.7778e-07 prot_C5DII0 → D-fructose 6-phosphate  (cytoplasm)
   Genes: C5DII0_LACTC

151. mannose-6-phosphate isomerase (reversible) (No1) (r_0723_REVNo1)
   D-fructose 6-phosphate + 1.9701e-06 prot_C5DJ34 → D-mannose 6-phosphate  (cytoplasm)
   Genes: C5DJ34_LACTC

152. mannose-6-phosphate isomerase (No1) (r_0723No1)
   D-mannose 6-phosphate + 1.3889e-05 prot_C5DJ34 → D-fructose 6-phosphate  (cytoplasm)
   Genes: C5DJ34_LACTC

153. transaldolase (reversible) (No1) (r_1048_REVNo1)
   D-erythrose 4-phosphate + D-fructose 6-phosphate + 1.213e-05 prot_C5DNI7 → glyceraldehyde 3-phosphate + sedoheptulose 7-phosphate  (cytoplasm)
   Genes: C5DNI7_LACTC

154. fructose-bisphosphate aldolase (reversible) (No1) (r_0450_REVNo1)
   dihydroxyacetone phosphate + glyceraldehyde 3-phosphate + 0.13889 prot_C5DGT9 → D-fructose 1,6-bisphosphate  (cytoplasm)
   Genes: C5DGT9_LACTC

155. fructose-bisphosphate aldolase (No1) (r_0450No1)
   D-fructose 1,6-bisphosphate + 4.3066e-06 prot_C5DGT9 → dihydroxyacetone phosphate + glyceraldehyde 3-phosphate  (cytoplasm)
   Genes: C5DGT9_LACTC

156. glycerol-3-phosphate dehydrogenase (NAD) (No1) (r_0491No1)
   dihydroxyacetone phosphate + H+ + NADH + 7.1225e-07 prot_C5DKQ4 → glycerol 3-phosphate + NAD  (cytoplasm)
   Genes: C5DKQ4_LACTC

157. triose-phosphate isomerase (No1) (r_1054No1)
   dihydroxyacetone phosphate + 5.5556e-07 prot_C5DDZ8 → glyceraldehyde 3-phosphate  (cytoplasm)
   Genes: C5DDZ8_LACTC

158. transketolase 1 (reversible) (No1) (r_1049_REVNo1)
   glyceraldehyde 3-phosphate + sedoheptulose 7-phosphate + 2.851e-06 prot_C5DLC4 → D-xylulose 5-phosphate + ribose-5-phosphate  (cytoplasm)
   Genes: C5DLC4_LACTC

159. transketolase 1 (No1) (r_1049No1)
   D-xylulose 5-phosphate + ribose-5-phosphate + 2.851e-06 prot_C5DLC4 → glyceraldehyde 3-phosphate + sedoheptulose 7-phosphate  (cytoplasm)
   Genes: C5DLC4_LACTC

160. transketolase 2 (reversible) (No1) (r_1050_REVNo1)
   D-fructose 6-phosphate + glyceraldehyde 3-phosphate + 2.851e-06 prot_C5DLC4 → D-erythrose 4-phosphate + D-xylulose 5-phosphate  (cytoplasm)
   Genes: C5DLC4_LACTC

161. sedoheptulose 1,7-bisphosphate D-glyceraldehyde-3-phosphate-lyase (reversible) (No1) (r_0990_REVNo1)
   D-erythrose 4-phosphate + dihydroxyacetone phosphate + 0.13889 prot_C5DGT9 → sedoheptulose 1,7-bisphosphate  (cytoplasm)
   Genes: C5DGT9_LACTC

162. sedoheptulose bisphosphatase (r_2126), EC 3.1.3.37
   sedoheptulose 1,7-bisphosphate → phosphate + sedoheptulose 7-phosphate  (cytoplasm)
   Genes: C5DKP1_LACTC

163. phosphofructokinase (s7p) (arm) (arm_r_0887)
   ATP + sedoheptulose 7-phosphate → pmet_r_0887  (cytoplasm)
   Genes: C5DCN7_LACTC or C5DBW5_LACTC

164. phosphofructokinase (s7p) (No1) (r_0887No1)
   7.7809e-07 prot_C5DCN7 + pmet_r_0887 → ADP + H+ + sedoheptulose 1,7-bisphosphate  (cytoplasm)
   Genes: C5DCN7_LACTC

165. sedoheptulose 1,7-bisphosphate D-glyceraldehyde-3-phosphate-lyase (No1) (r_0990No1)
   sedoheptulose 1,7-bisphosphate + 0.092593 prot_C5DGT9 → D-erythrose 4-phosphate + dihydroxyacetone phosphate  (cytoplasm)
   Genes: C5DGT9_LACTC

166. D-fructose 1-phosphate D-glyceraldehyde-3-phosphate-lyase (reversible) (No1) (r_0322_REVNo1)
   D-glyceraldehyde + dihydroxyacetone phosphate + 0.13889 prot_C5DGT9 → D-fructose 1-phosphate  (cytoplasm)
   Genes: C5DGT9_LACTC

167. D-fructose 1-phosphate D-glyceraldehyde-3-phosphate-lyase (No1) (r_0322No1)
   D-fructose 1-phosphate + 4.5687e-05 prot_C5DGT9 → D-glyceraldehyde + dihydroxyacetone phosphate  (cytoplasm)
   Genes: C5DGT9_LACTC

168. phosphofructokinase (s7p) (No2) (r_0887No2)
   7.7809e-07 prot_C5DBW5 + pmet_r_0887 → ADP + H+ + sedoheptulose 1,7-bisphosphate  (cytoplasm)
   Genes: C5DBW5_LACTC

169. ribulose 5-phosphate 3-epimerase (reversible) (No1) (r_0984_REVNo1)
   D-xylulose 5-phosphate + 2.1368e-07 prot_C5DKN4 → D-ribulose 5-phosphate  (cytoplasm)
   Genes: C5DKN4_LACTC

170. 3,4-dihydroxy-2-butanone-4-phosphate synthase (No1) (r_0038No1)
   D-ribulose 5-phosphate + 3.9683e-05 prot_C5DEJ3 → 2-hydroxy-3-oxobutyl phosphate + formate + H+  (cytoplasm)
   Genes: C5DEJ3_LACTC

171. riboflavin synthase (No1) (r_0967No1)
   2-hydroxy-3-oxobutyl phosphate + 5-amino-6-(D-ribitylamino)uracil + 0.003655 prot_C5DJW7 → 6,7-dimethyl-8-(1-D-ribityl)lumazine + 2 H2O + phosphate  (cytoplasm)
   Genes: C5DJW7_LACTC

172. riboflavin synthase (r_0968), EC 2.5.1.9
   2 6,7-dimethyl-8-(1-D-ribityl)lumazine → 5-amino-6-(D-ribitylamino)uracil + riboflavin  (cytoplasm)
   Genes: C5DHJ7_LACTC

173. ribulose 5-phosphate 3-epimerase (No1) (r_0984No1)
   D-ribulose 5-phosphate + 2.1368e-07 prot_C5DKN4 → D-xylulose 5-phosphate  (cytoplasm)
   Genes: C5DKN4_LACTC

174. triose-phosphate isomerase (reversible) (No1) (r_1054_REVNo1)
   glyceraldehyde 3-phosphate + 1.6633e-08 prot_C5DDZ8 → dihydroxyacetone phosphate  (cytoplasm)
   Genes: C5DDZ8_LACTC

175. phosphopentomutase (reversible) (r_0907_REV), EC 5.4.2.2, 5.4.2.7
   ribose-5-phosphate → alpha-D-ribose 1-phosphate(2-)  (cytoplasm)
   Genes: C5DGF0_LACTC or C5DDU5_LACTC

176. phosphopentomutase (r_0907), EC 5.4.2.2, 5.4.2.7
   alpha-D-ribose 1-phosphate(2-) → ribose-5-phosphate  (cytoplasm)
   Genes: C5DGF0_LACTC or C5DDU5_LACTC

177. ribose-5-phosphate isomerase (reversible) (r_0982_REV), EC 5.3.1.6
   ribose-5-phosphate → D-ribulose 5-phosphate  (cytoplasm)
   Genes: C5DMD9_LACTC

178. guanosine phosphorylase (reversible) (No1) (r_0949_REVNo1)
   alpha-D-ribose 1-phosphate(2-) + guanine + 1.7581e-06 prot_C5E222 → guanosine + phosphate  (cytoplasm)
   Genes: C5E222_LACTC

179. guanosine phosphorylase (No1) (r_0949No1)
   guanosine + phosphate + 4.7081e-06 prot_C5E222 → alpha-D-ribose 1-phosphate(2-) + guanine  (cytoplasm)
   Genes: C5E222_LACTC

180. inosine phosphorylase (reversible) (No1) (r_0951_REVNo1)
   alpha-D-ribose 1-phosphate(2-) + hypoxanthine + 2.1872e-06 prot_C5E222 → inosine + phosphate  (cytoplasm)
   Genes: C5E222_LACTC

181. inosine phosphorylase (No1) (r_0951No1)
   inosine + phosphate + 2.3343e-06 prot_C5E222 → alpha-D-ribose 1-phosphate(2-) + hypoxanthine  (cytoplasm)
   Genes: C5E222_LACTC

182. hypoxanthine phosphoribosyltransferase (Hypoxanthine) (r_0562), EC 2.4.2.8
   hypoxanthine + PRPP → diphosphate + IMP  (cytoplasm)
   Genes: C5DLR2_LACTC

183. guanine phosphoribosyltransferase (r_0527), EC 2.4.2.8
   guanine + PRPP → diphosphate + GMP  (cytoplasm)
   Genes: C5DLR2_LACTC

184. phosphomannomutase (reversible) (No1) (r_0902_REVNo1)
   D-mannose 6-phosphate + 2.775e-05 prot_C5DNR1 → D-mannose 1-phosphate  (cytoplasm)
   Genes: C5DNR1_LACTC

185. mannose-1-phosphate guanylyltransferase (r_0722), EC 2.7.7.13
   D-mannose 1-phosphate + GTP + H+ → diphosphate + GDP-alpha-D-mannose  (cytoplasm)
   Genes: C5DFC2_LACTC

186. phosphomannomutase (No1) (r_0902No1)
   D-mannose 1-phosphate + 6.3131e-05 prot_C5DNR1 → D-mannose 6-phosphate  (cytoplasm)
   Genes: C5DNR1_LACTC

187. phosphofructokinase (No2) (r_0886No2)
   pmet_r_0886 + 7.7809e-07 prot_C5DBW5 → ADP + D-fructose 1,6-bisphosphate + H+  (cytoplasm)
   Genes: C5DBW5_LACTC

188. phosphoglycerate mutase (reversible) (No2) (r_0893_REVNo2)
   5.2411e-07 prot_C5DMB1 + pmet_r_0893_REV → 3-phosphonato-D-glycerate(3-)  (cytoplasm)
   Genes: C5DMB1_LACTC

189. pyruvate kinase (No1) (r_0962No1)
   ADP + H+ + phosphoenolpyruvate + 1.1973e-06 prot_C5DG09 → ATP + pyruvate  (cytoplasm)
   Genes: C5DG09_LACTC

190. phosphoglycerate mutase (No2) (r_0893No2)
   5.2411e-07 prot_C5DMB1 + pmet_r_0893 → 2-phospho-D-glyceric acid  (cytoplasm)
   Genes: C5DMB1_LACTC

191. ATP phosphoribosyltransferase (r_0225), EC 2.4.2.17
   ATP + PRPP → 5-phosphoribosyl-ATP + diphosphate  (cytoplasm)
   Genes: C5DBN7_LACTC

192. phosphoribosyl-ATP pyrophosphatase (No1) (r_0910No1)
   5-phosphoribosyl-ATP + H2O + 7.9365e-06 prot_C5DK34 → 1-(5-phosphoribosyl)-5'-AMP + diphosphate + H+  (cytoplasm)
   Genes: C5DK34_LACTC

193. phosphoribosyl-AMP cyclohydrolase (No1) (r_0909No1)
   1-(5-phosphoribosyl)-5'-AMP + H2O + 7.9365e-06 prot_C5DK34 → 1-(5-phospho-D-ribosyl)-5-[(5-phospho-D-ribosylamino)methylideneamino]imidazole-4-carboxamide  (cytoplasm)
   Genes: C5DK34_LACTC

194. 1-(5-phosphoribosyl)-5-[(5-phosphoribosylamino)methylideneamino)imidazole-4-carboxamide isomerase (No1) (r_0007No1)
   1-(5-phospho-D-ribosyl)-5-[(5-phospho-D-ribosylamino)methylideneamino]imidazole-4-carboxamide + 8.6806e-06 prot_C5DHI6 → 5-[(5-phospho-1-deoxy-D-ribulos-1-ylamino)methylideneamino]-1-(5-phospho-D-ribosyl)imidazole-4-carboxamide  (cytoplasm)
   Genes: C5DHI6_LACTC

195. Imidazole-glycerol-3-phosphate synthase (No1) (r_0563No1)
   5-[(5-phospho-1-deoxy-D-ribulos-1-ylamino)methylideneamino]-1-(5-phospho-D-ribosyl)imidazole-4-carboxamide + L-glutamine + 1.2626e-05 prot_C5E2I9 → AICAR + D-erythro-1-(imidazol-4-yl)glycerol 3-phosphate + H+ + L-glutamate  (cytoplasm)
   Genes: C5E2I9_LACTC

196. imidazoleglycerol-phosphate dehydratase (No1) (r_0564No1)
   D-erythro-1-(imidazol-4-yl)glycerol 3-phosphate + 0.00010753 prot_C5DET9 → 3-(imidazol-4-yl)-2-oxopropyl dihydrogen phosphate + H2O  (cytoplasm)
   Genes: C5DET9_LACTC

197. phosphoribosylpyrophosphate amidotransferase (No1) (r_0915No1)
   H2O + L-glutamine + PRPP + 0.0023148 prot_C5DD99 → 5-phosphoribosylamine + diphosphate + L-glutamate  (cytoplasm)
   Genes: C5DD99_LACTC

198. aldehyde dehydrogenase (2-methylbutanol, NAD) (arm) (arm_r_0166)
   2-methylbutanal + H+ + NADH → pmet_r_0166  (cytoplasm)
   Genes: C5DB81_LACTC or C5DNB7_LACTC or C5DB81_LACTC or C5DGI5_LACTC or C5DNB7_LACTC or C5E209_LACTC

199. aldehyde dehydrogenase (2-methylbutanol, NAD) (No1) (r_0166No1)
   pmet_r_0166 + 8.0515e-06 prot_C5DB81 → 2-methylbutanol + NAD  (cytoplasm)
   Genes: C5DB81_LACTC